Pathway: Aminoacyl-tRNA biosynthesis - Rufibacter tibetensis
KEGG pathway rti00970
Organism: Rufibacter tibetensis (Prokaryotes > Bacteria > Bacteroidota > Rufibacter)
Genes are placed on KEGG's reference pathway by orthology. The organism may not use every step.
Class: Genetic Information Processing > Translation

Reactions:
  L-Tyrosine => L-Tyrosyl-tRNA(Tyr). ATP + L-Tyrosine + tRNA(Tyr) <=> AMP + Diphosphate + L-Tyrosyl-tRNA(Tyr) (R02918, EC 6.1.1.1). Catalysed by tyrosyl-tRNA synthetase: DC20_14340, DC20_18695.
  L-Alanine => L-Alanyl-tRNA. ATP + L-Alanine + tRNA(Ala) <=> AMP + Diphosphate + L-Alanyl-tRNA (R03038, EC 6.1.1.7). Catalysed by alanyl-tRNA synthetase: DC20_18255.
  L-Arginine => L-Arginyl-tRNA(Arg). ATP + L-Arginine + tRNA(Arg) <=> AMP + Diphosphate + L-Arginyl-tRNA(Arg) (R03646, EC 6.1.1.19). Catalysed by arginyl-tRNA synthetase: DC20_01640.
  L-Asparagine => L-Asparaginyl-tRNA(Asn). ATP + L-Asparagine + tRNA(Asn) <=> AMP + Diphosphate + L-Asparaginyl-tRNA(Asn) (R03648, EC 6.1.1.22). Catalysed by asparaginyl-tRNA synthetase: DC20_06820, DC20_09790.
  L-Asparaginyl-tRNA(Asn) => L-Aspartyl-tRNA(Asn). L-Asparaginyl-tRNA(Asn) + L-Glutamate + Orthophosphate + ADP <=> L-Aspartyl-tRNA(Asn) + L-Glutamine + ATP + H2O (R04212, EC 6.3.5.6). Catalysed by aspartyl-tRNA(Asn)/glutamyl-tRNA(Gln) amidotransferase subunit A: gatA (DC20_10560); aspartyl-tRNA(Asn)/glutamyl-tRNA(Gln) amidotransferase subunit B: gatB (DC20_18260); aspartyl-tRNA(Asn)/glutamyl-tRNA(Gln) amidotransferase subunit C: DC20_02880.
  L-Cysteine => L-Cysteinyl-tRNA(Cys). ATP + L-Cysteine + tRNA(Cys) <=> AMP + Diphosphate + L-Cysteinyl-tRNA(Cys) (R03650, EC 6.1.1.16). Catalysed by cysteinyl-tRNA synthetase: DC20_10580.
  Glutaminyl-tRNA => L-Glutamyl-tRNA(Gln). Glutaminyl-tRNA + L-Glutamate + Orthophosphate + ADP <=> L-Glutamyl-tRNA(Gln) + L-Glutamine + ATP + H2O (R03905, EC 6.3.5.7). Catalysed by aspartyl-tRNA(Asn)/glutamyl-tRNA(Gln) amidotransferase subunit A: gatA; aspartyl-tRNA(Asn)/glutamyl-tRNA(Gln) amidotransferase subunit B: gatB; aspartyl-tRNA(Asn)/glutamyl-tRNA(Gln) amidotransferase subunit C: DC20_02880.
  Glycine => Glycyl-tRNA(Gly). ATP + Glycine + tRNA(Gly) <=> AMP + Diphosphate + Glycyl-tRNA(Gly) (R03654, EC 6.1.1.14). Catalysed by glycyl-tRNA synthetase: DC20_08475.
  L-Histidine => L-Histidyl-tRNA(His). ATP + L-Histidine + tRNA(His) <=> AMP + Diphosphate + L-Histidyl-tRNA(His) (R03655, EC 6.1.1.21). Catalysed by histidyl-tRNA synthetase: DC20_16745.
  L-Isoleucine => L-Isoleucyl-tRNA(Ile). ATP + L-Isoleucine + tRNA(Ile) <=> AMP + Diphosphate + L-Isoleucyl-tRNA(Ile) (R03656, EC 6.1.1.5). Catalysed by isoleucyl-tRNA synthetase: DC20_08455.
  L-Leucine => L-Leucyl-tRNA. ATP + L-Leucine + tRNA(Leu) <=> AMP + Diphosphate + L-Leucyl-tRNA (R03657, EC 6.1.1.4). Catalysed by leucyl-tRNA synthetase: DC20_17870.
  L-Lysine => L-Lysyl-tRNA. ATP + L-Lysine + tRNA(Lys) <=> AMP + Diphosphate + L-Lysyl-tRNA (R03658, EC 6.1.1.6). Catalysed by lysyl-tRNA synthetase, class II: DC20_02560.
  L-Methionine => L-Methionyl-tRNA. ATP + L-Methionine + tRNA(Met) <=> AMP + Diphosphate + L-Methionyl-tRNA (R03659, EC 6.1.1.10). Catalysed by methionyl-tRNA synthetase: DC20_04545.
  L-Methionyl-tRNA + 10-Formyltetrahydrofolate <=> Tetrahydrofolate + N-Formylmethionyl-tRNA (R03940, EC 2.1.2.9). Catalysed by methionyl-tRNA formyltransferase: DC20_13825.
  L-Phenylalanine => L-Phenylalanyl-tRNA(Phe). ATP + L-Phenylalanine + tRNA(Phe) <=> AMP + Diphosphate + L-Phenylalanyl-tRNA(Phe) (R03660, EC 6.1.1.20). Catalysed by phenylalanyl-tRNA synthetase alpha chain: DC20_05725; phenylalanyl-tRNA synthetase beta chain: DC20_04915.
  L-Proline => L-Prolyl-tRNA(Pro). ATP + L-Proline + tRNA(Pro) <=> AMP + Diphosphate + L-Prolyl-tRNA(Pro) (R03661, EC 6.1.1.15). Catalysed by prolyl-tRNA synthetase: DC20_10030.
  L-Serine => L-Seryl-tRNA(Ser). ATP + L-Serine + tRNA(Ser) <=> AMP + Diphosphate + L-Seryl-tRNA(Ser) (R03662, EC 6.1.1.11). Catalysed by seryl-tRNA synthetase: DC20_03395.
  L-Threonine => L-Threonyl-tRNA(Thr). ATP + L-Threonine + tRNA(Thr) <=> AMP + Diphosphate + L-Threonyl-tRNA(Thr) (R03663, EC 6.1.1.3). Catalysed by threonyl-tRNA synthetase: DC20_18785.
  L-Tryptophan => L-Tryptophanyl-tRNA(Trp). ATP + L-Tryptophan + tRNA(Trp) <=> AMP + Diphosphate + L-Tryptophanyl-tRNA(Trp) (R03664, EC 6.1.1.2). Catalysed by tryptophanyl-tRNA synthetase: DC20_21090.
  L-Valine => L-Valyl-tRNA(Val). ATP + L-Valine + tRNA(Val) <=> AMP + Diphosphate + L-Valyl-tRNA(Val) (R03665, EC 6.1.1.9). Catalysed by valyl-tRNA synthetase: DC20_03700.
  L-Aspartate => L-Aspartyl-tRNA(Asp). tRNA(Asp) + L-Aspartate + ATP <=> L-Aspartyl-tRNA(Asp) + Diphosphate + AMP (R05577, EC 6.1.1.12). Catalysed by aspartyl-tRNA synthetase: DC20_10750.
  L-Glutamate => L-Glutamyl-tRNA(Glu). tRNA(Glu) + L-Glutamate + ATP <=> L-Glutamyl-tRNA(Glu) + Diphosphate + AMP (R05578, EC 6.1.1.17). Catalysed by glutamyl-tRNA synthetase: DC20_08230.
  L-Serine => L-Seryl-tRNA(Sec). ATP + L-Serine + tRNA(Sec) <=> AMP + Diphosphate + L-Seryl-tRNA(Sec) (R08218, EC 6.1.1.11). Catalysed by seryl-tRNA synthetase: DC20_03395.

Other genes on the map:
  DC20_01700: tRNA-Ala [K14218]
  DC20_04255: tRNA-Ala [K14218]
  DC20_10455: tRNA-Ala [K14218]
  DC20_15700: tRNA-Ala [K14218]
  DC20_22220: tRNA-Ala [K14218]
  DC20_04175: tRNA-Arg [K14219]
  DC20_05605: tRNA-Arg [K14219]
  DC20_15535: tRNA-Arg [K14219]
  DC20_20975: tRNA-Arg [K14219]
  DC20_05730: tRNA-Asn [K14220]
  DC20_17565: tRNA-Asp [K14221]
  DC20_17590: tRNA-Asp [K14221]
  DC20_16925: tRNA-Cys [K14222]
  DC20_04475: tRNA-Gln [K14223]
  DC20_00145: tRNA-Glu [K14224]
  DC20_00550: tRNA-Glu [K14224]
  DC20_07280: tRNA-Gly [K14225]
  DC20_10790: tRNA-Gly [K14225]
  DC20_11525: tRNA-Gly [K14225]
  DC20_10385: tRNA-His [K14226]
  DC20_01705: tRNA-Ile [K14227]
  DC20_10450: tRNA-Ile [K14227]
  DC20_15695: tRNA-Ile [K14227]
  DC20_22225: tRNA-Ile [K14227]
  DC20_00035: tRNA-Leu [K14228]
  DC20_01745: tRNA-Leu [K14228]
  DC20_10795: tRNA-Leu [K14228]
  DC20_12590: tRNA-Leu [K14228]
  DC20_15855: tRNA-Leu [K14228]
  DC20_13905: tRNA-Lys [K14229]
  DC20_13910: tRNA-Lys [K14229]
  DC20_09405: tRNA-Met [K14230]
  DC20_15955: tRNA-Met [K14230]
  DC20_18755: tRNA-Met [K14230]
  DC20_07915: tRNA-Phe [K14231]
  DC20_07700: tRNA-Pro [K14232]
  DC20_20980: tRNA-Pro [K14232]
  DC20_02375: tRNA-Ser [K14233]
  DC20_20455: tRNA-Ser [K14233]
  DC20_20985: tRNA-Ser [K14233]
  DC20_11530: tRNA-Thr [K14234]
  DC20_18420: tRNA-Thr [K14234]
  DC20_11540: tRNA-Trp [K14235]
  DC20_11520: tRNA-Tyr [K14236]
  DC20_07590: tRNA-Val [K14237]

Compounds on the reference map, across all species:
L-Glutamate; Glycine; L-Alanine; L-Lysine; L-Aspartate; L-Arginine; L-Glutamine; L-Serine; L-Methionine; L-Tryptophan; L-Phenylalanine; L-Tyrosine; L-Cysteine; Tetrahydrofolate; L-Leucine; L-Histidine; L-Proline; L-Asparagine; L-Valine; L-Threonine; 10-Formyltetrahydrofolate; L-Isoleucine; L-Alanyl-tRNA; O-Phospho-L-serine; L-Lysyl-tRNA; L-Leucyl-tRNA; L-Arginyl-tRNA(Arg); Glutaminyl-tRNA; Glycyl-tRNA(Gly); L-Methionyl-tRNA; L-Seryl-tRNA(Ser); L-Valyl-tRNA(Val); L-Prolyl-tRNA(Pro); L-Tyrosyl-tRNA(Tyr); L-Aspartyl-tRNA(Asp); L-Glutamyl-tRNA(Glu); L-Histidyl-tRNA(His); L-Threonyl-tRNA(Thr); L-Cysteinyl-tRNA(Cys); L-Isoleucyl-tRNA(Ile); N-Formylmethionyl-tRNA; L-Asparaginyl-tRNA(Asn); L-Phenylalanyl-tRNA(Phe); L-Tryptophanyl-tRNA(Trp); L-Glutamyl-tRNA(Gln); L-Aspartyl-tRNA(Asn); L-Seryl-tRNA(Sec); L-Selenocysteinyl-tRNA(Sec); L-Pyrrolysine; O-Phosphoseryl-tRNA(Sec); O-Phosphoseryl-tRNA(Cys); L-Pyrrolysyl-tRNA(Pyl)

Related pathways:
  Alanine, aspartate and glutamate metabolism; Glycine, serine and threonine metabolism; Cysteine and methionine metabolism; Valine, leucine and isoleucine biosynthesis; Lysine biosynthesis; Arginine and proline metabolism; Histidine metabolism; Tryptophan metabolism; Phenylalanine, tyrosine and tryptophan biosynthesis
